Organism: Thermovirga lienii DSM 17291. Proteins placed by automatic annotation (unreviewed entries).

Other members. Genes: Tlie_0888 (G7V9S1)

Pathway: purine nucleoside salvage (purine metabolism) in Thermovirga lienii DSM 17291.
